Fatty acid beta-oxidation in Pararobbsia alpina

Class: Lipid metabolism. Proteins placed by automatic annotation (unreviewed entries).

Member: 3-hydroxyacyl-CoA dehydrogenase (EC 1.1.1.35). Genes: fadB_2 (LMG28138_04719, A0A6S7BHG7), fadN (LMG28138_00861, A0A6S7CGJ0)
  a (3S)-3-hydroxyacyl-CoA + NAD(+) = a 3-oxoacyl-CoA + NADH + H(+) [RHEA:22432]
